One subsystem of 2592067.3 (emmamglass/ProbioticsAndWomensHealth), a genome-scale metabolic model of Tsukamurella asaccharolytica: 20 reactions and 29 genes.
The model file names no subsystems; reactions are grouped by the subsystem or pathway that their identifiers have in BiGG, VMH, KEGG or MetaCyc, so a group may be only a fragment of its pathway.
The model names genes by KEGG entries, such as cbw:RR42_s3042. These are probably homologs, not this organism's own genes.

1. 3-Hydroxyacyl-Coa Dehydrogenase (C16:0), EC 1.1.1.211, 1.1.1.35
   3-Oxopalmitoyl-CoA + NADH + H+ <=> (S)-3-Hydroxyhexadecanoyl-CoA + NAD  (cytosol)
   Genes: cbw:RR42_s3042 or tsm:ASU32_23720 or tsm:ASU32_01915

2. Enoyl-Coa Hydratase (C16:0), EC 4.2.1.17, 4.2.1.74
   (S)-3-Hydroxyhexadecanoyl-CoA <=> H2O + (2E)-Hexadecenoyl-CoA  (cytosol)
   Genes: tsm:ASU32_21730 or kit:CFP65_6081 or dex:HWD60_13890 or mll:B1R94_19115 or tsm:ASU32_19445 or tsm:ASU32_05370 or tsm:ASU32_21860 or tsm:ASU32_23730 or tsm:ASU32_23720 or nno:NONO_c27390 or tsm:ASU32_01915 or noo:FE634_02725 or tsm:ASU32_22320 or tsm:ASU32_15795 or tsm:ASU32_21805

3. Hexadecanoyl-Coa:Nadp+ Trans-2-Oxidoreductase;, EC 1.3.1.38, 1.3.1.8
   NADPH + H+ + (2E)-Hexadecenoyl-CoA <=> NADP + Palmitoyl-CoA  (cytosol)
   Genes: laq:GLA29479_948

4. 3-Hydroxyacyl-Coa Dehydrogenase (C8:0), EC 1.1.1.211, 1.1.1.35
   3-Oxooctanoyl-CoA + NADH + H+ <=> (S)-Hydroxyoctanoyl-CoA + NAD  (cytosol)
   Genes: cbw:RR42_s3042 or tsm:ASU32_23720 or tsm:ASU32_01915

5. Enoyl-Coa Hydratase (C8:0), EC 4.2.1.17, 4.2.1.74
   (S)-Hydroxyoctanoyl-CoA <=> H2O + (2E)-Octenoyl-CoA  (cytosol)
   Genes: tsm:ASU32_21730 or kit:CFP65_6081 or dex:HWD60_13890 or mll:B1R94_19115 or tsm:ASU32_19445 or tsm:ASU32_05370 or tsm:ASU32_21860 or tsm:ASU32_23730 or tsm:ASU32_23720 or nno:NONO_c27390 or tsm:ASU32_01915 or noo:FE634_02725 or tsm:ASU32_22320 or tsm:ASU32_15795 or tsm:ASU32_21805

6. Trans-Oct-2-Enoyl-Coa Reductase, EC 1.3.1.38, 1.3.1.8
   NADPH + H+ + (2E)-Octenoyl-CoA <=> NADP + Octanoyl-CoA  (cytosol)
   Genes: laq:GLA29479_948

7. 3-Hydroxyacyl-Coa Dehydrogenase (C10:0), EC 1.1.1.211, 1.1.1.35
   3-Oxodecanoyl-CoA + NADH + H+ <=> (S)-Hydroxydecanoyl-CoA + NAD  (cytosol)
   Genes: cbw:RR42_s3042

8. Enoyl-Coa Hydratase (C10:0), EC 4.2.1.17, 4.2.1.74
   (S)-Hydroxydecanoyl-CoA <=> H2O + (2E)-Decenoyl-CoA  (cytosol)
   Genes: tsm:ASU32_21730 or kit:CFP65_6081 or dex:HWD60_13890 or mll:B1R94_19115 or tsm:ASU32_19445 or tsm:ASU32_05370 or tsm:ASU32_21860 or tsm:ASU32_23730 or tsm:ASU32_23720 or nno:NONO_c27390 or tsm:ASU32_01915 or noo:FE634_02725 or tsm:ASU32_22320 or tsm:ASU32_15795 or tsm:ASU32_21805

9. Trans-Dec-2-Enoyl-Coa Reductase, EC 1.3.1.38, 1.3.1.8
   NADPH + H+ + (2E)-Decenoyl-CoA <=> NADP + Decanoyl-CoA  (cytosol)
   Genes: laq:GLA29479_948

10. 3-Hydroxyacyl-Coa Dehydrogenase (C12:0), EC 1.1.1.211, 1.1.1.35
   3-Oxododecanoyl-CoA + NADH + H+ <=> (S)-3-Hydroxydodecanoyl-CoA + NAD  (cytosol)
   Genes: cbw:RR42_s3042 or tsm:ASU32_23720 or tsm:ASU32_01915

11. Enoyl-Coa Hydratase (C12:0), EC 4.2.1.17, 4.2.1.74
   (S)-3-Hydroxydodecanoyl-CoA <=> H2O + (2E)-Dodecenoyl-CoA  (cytosol)
   Genes: tsm:ASU32_21730 or kit:CFP65_6081 or dex:HWD60_13890 or mll:B1R94_19115 or tsm:ASU32_19445 or tsm:ASU32_05370 or tsm:ASU32_21860 or tsm:ASU32_23730 or tsm:ASU32_23720 or nno:NONO_c27390 or tsm:ASU32_01915 or noo:FE634_02725 or tsm:ASU32_22320 or tsm:ASU32_15795 or tsm:ASU32_21805

12. NADPH-dependent trans-2-enoyl-CoA reductase, EC 1.3.1.38, 1.3.1.8
   NADP + Lauroyl-CoA <=> NADPH + H+ + (2E)-Dodecenoyl-CoA  (cytosol)
   Genes: laq:GLA29479_948

13. 3-Hydroxyacyl-Coa Dehydrogenase (C14:0), EC 1.1.1.211, 1.1.1.35
   3-Oxotetradecanoyl-CoA + NADH + H+ <=> (S)-3-Hydroxytetradecanoyl-CoA + NAD  (cytosol)
   Genes: cbw:RR42_s3042 or tsm:ASU32_23720 or tsm:ASU32_01915

14. Enoyl-Coa Hydratase (C14:0), EC 4.2.1.17, 4.2.1.74
   (S)-3-Hydroxytetradecanoyl-CoA <=> H2O + (2E)-Tetradecenoyl-CoA  (cytosol)
   Genes: tsm:ASU32_21730 or kit:CFP65_6081 or dex:HWD60_13890 or mll:B1R94_19115 or tsm:ASU32_19445 or tsm:ASU32_05370 or tsm:ASU32_21860 or tsm:ASU32_23730 or tsm:ASU32_23720 or nno:NONO_c27390 or tsm:ASU32_01915 or noo:FE634_02725 or tsm:ASU32_22320 or tsm:ASU32_15795 or tsm:ASU32_21805

15. Trans-Tetradec-2-Enoyl-Coa Reductase, EC 1.3.1.38, 1.3.1.8
   NADPH + H+ + (2E)-Tetradecenoyl-CoA <=> NADP + Myristoyl-CoA  (cytosol)
   Genes: laq:GLA29479_948

16. (3S)-3-Hydroxyacyl-CoA hydro-lyase, EC 4.2.1.-, 4.2.1.134, 4.2.1.17
   (S)-3-Hydroxyacyl-CoA <=> trans-2-Enoyl-CoA + H2O  (cytosol)
   Genes: dex:HWD60_13890

17. Acetyl-Coa C-Acyltransferase, Putative / 3-Ketoacyl-Coa Thiolase, Putative, EC 2.3.1.16, 2.3.1.9
   Acetyl-CoA + Butyryl-CoA <=> CoA + 3-Oxohexanoyl-CoA  (cytosol)
   Genes: noo:FE634_01030 or tsm:ASU32_02320 or tsm:ASU32_21750 or tsm:ASU32_21785 or tsm:ASU32_21835 or tsm:ASU32_07140 or barc:AOA65_0022 or abs:AZOBR_p270122 or tsm:ASU32_06500 or tsm:ASU32_09970 or tsm:ASU32_01910 or tsm:ASU32_23715

18. 3-Hydroxyacyl-Coa Dehydrogenase (C6:0), EC 1.1.1.211, 1.1.1.35
   3-Oxohexanoyl-CoA + NADH + H+ <=> (S)-Hydroxyhexanoyl-CoA + NAD  (cytosol)
   Genes: cbw:RR42_s3042 or tsm:ASU32_23720 or tsm:ASU32_01915

19. Enoyl-Coa Hydratase (C6:0), EC 4.2.1.-, 4.2.1.17, 4.2.1.74
   (S)-Hydroxyhexanoyl-CoA <=> H2O + (2E)-Hexenoyl-CoA  (cytosol)
   Genes: tsm:ASU32_21730 or kit:CFP65_6081 or dex:HWD60_13890 or mll:B1R94_19115 or tsm:ASU32_19445 or tsm:ASU32_05370 or tsm:ASU32_21860 or tsm:ASU32_23730 or tsm:ASU32_23720 or nno:NONO_c27390 or tsm:ASU32_01915 or noo:FE634_02725 or tsm:ASU32_22320 or tsm:ASU32_15795 or tsm:ASU32_21805

20. Trans-Hex-2-Enoyl-Coa Reductase, EC 1.3.1.38, 1.3.1.8
   NADPH + H+ + (2E)-Hexenoyl-CoA <=> NADP + Hexanoyl-CoA  (cytosol)
   Genes: laq:GLA29479_948

Subsystem: Fatty acid elongation